A KEGG organism pathway
Organism: Paenibacillus durus (Prokaryotes > Bacteria > Bacilli > Paenibacillus)
Projected from a reference pathway through KEGG orthologs, so not all of it need apply to this organism.

Reactions
- Daidzin => Daidzein. Daidzin + H2O <=> Daidzein + beta-D-Glucose (R13051, EC 3.2.1.21). Catalysed by beta-glucosidase: PDUR_11730; beta-glucosidase: PDUR_09100.
- Genistin => Genistein. Genistin + H2O <=> Genistein + beta-D-Glucose (R13052, EC 3.2.1.21). Catalysed by beta-glucosidase: PDUR_11730; beta-glucosidase: PDUR_09100.
- Isoquercitrin => Quercetin. Isoquercitrin + H2O <=> Quercetin + beta-D-Glucose (R13065, EC 3.2.1.21). Catalysed by beta-glucosidase: PDUR_11730; beta-glucosidase: PDUR_09100.
- Naringenin 7-O-beta-D-glucoside => Naringenin. Naringenin 7-O-beta-D-glucoside + H2O <=> Naringenin + beta-D-Glucose (R13081, EC 3.2.1.21). Catalysed by beta-glucosidase: PDUR_11730; beta-glucosidase: PDUR_09100.

Name of this pathway: Degradation of flavonoids - Paenibacillus durus
KEGG pathway pdu00946
Class: Metabolism > Biosynthesis of other secondary metabolites

Flavonoids are polyphenolic compounds with the C6-C3-C6 skeleton structure. Natural flavonoids, including their O-glycoside and C-glycoside forms, are synthesized as plant secondary metabolites and thus ubiquitously found in foods of plant origin. Because of the potential health benefits of dietary flavonoids, there has been much interest in characterizing the involvement of gut microbiome and identifying key metabolites and their interactions. For example, equol metabolized from soy products is known to have estrogenic activity.
